matairesinol biosynthesis

Organism: Panicum virgatum
Source: SwitchgrassCyc enzyme list, placed on PMN pathways by enzyme name (computationally predicted pathway/genome database)

Identifier: PWY-5466
Pathway class: Lignan Biosynthesis
Linked pathways: (+)-pinoresinol -> sesamin biosynthesis; coniferyl alcohol -> phenylpropanoid biosynthesis
Evidence in the reference record: computational

Summary (from the reference record of this pathway):
General background: Lignans are a group of dimeric and/or oligomeric plant natural compounds of phenylpropanoid origin. They represent a structurally highly diverse compound class that is characterized by a 8,8'-linkage found in the C6-C3 dimers of coniferyl alcohol or other cinnamoyl alcohols although other interunit linkages (e.g. 8-5', 8-O-4) may also occur. Lignans and lignins are biosynthesized in two major branches which descend from the phenylpropanoid pathway. During the conquest of land this pathway has been substantially advanced with consequences for derivative biosyntheses such as for lignins/lignans, hydrolyzable and condensed tannins and flavonoids. Lignans are widespread among the plant kingdom but have not been found in aquatic plants such as algae indicating their crucial contribution to adaptation and fitness of terrestrial plants [PMID 11423139]. The structural biopolymers lignins and lignans accomplish different tasks in plants, lignins are involved in structural support and lignans have been attributed to protection and defense as their primary physiological functions. Taken together lignins and lignans count for about 30% of carbon in vascular plants. Beside their recognized functions as defense compounds in plants some lignans have attracted the attention of scientists because of their application in medicine and human health. Lignans possess most effective health protective and curative properties and have been employed as antioxidants [PMID 14995053], anti-carcinogenic agents [PMID 10800470] [PMID 16311631] and phytoestrogens [PMID 15377220]. Lignans can be subdivided into several structural subfamilies. The matairesinol pathway is an excellent example for a pathway that not only contains several types of lignans but also gives rise to other lignan subfamilies. (+)-pinoresinol (a furofuran) is sequentially converted to (+)-lariciresinol (a benzylaryltetrahydrofuran), (-)-secoisolariciresinol (a dibenzylbutane) and (-)-matairesinol (a dibenzylbutyrolactone) which is an intermediate in the biosynthetic route towards podophyllotoxin (an aryltetrahydronaphthalene) (compare 6-methoxypodophyllotoxin biosynthesis). About the pathway: Most lignans are optically active which results from the stereo-specific linkage that builds the various dimers. The unique protein that mediates the regio- and stereospecificity of bimolecular phenoxy radical coupling to generate oligomeric lignans and polymeric lignins has been identified and characterized [PMID 8994027]. It could be demonstrated that this protein forms a multigene family in plants [PMID 12359517] which are not limited to the formation of lignans but has been found to be involved in other biosyntheses of various phenolics employing corresponding radicals. The protein named 'dirigent protein' (DP) does not express any catalytic activity and serves only to bind and orientate the coniferyl alcohol-derived free radicals [PMID 10859176] [PMID 16023845]. The first step of the biosynthesis therefore includes two proteins, one enzyme which may be a unspecific oxidase and/or laccase and the dirigent protein mediating the radical-radical coupling with two coniferyl alcohol radical substrates [PMID 12135368] [PMID 14992596]. Two distinct enzyme classes of (+)-pinoresinol/(+)-lariciresinol reductase (PLR) have been identified that catalyze the second step in the matairesinol biosynthesis. Those enzymes are bifunctional and catalyze the enantioselective reduction of (+)-pinoresinol and (+)-lariciresinol towards (-)-secoisolaricinol as discovered in Forsythia [PMID 8910615] - left branch of the pathway- or engenders the formation of the opposite enantiomer (+)-secoisolariciresinol from (-)-pinoresinol and (-)-lariciresinol intermediates as demonstrated in western red cedar [PMID 9872995] - right branch of the pathway. Those enantiospecific enzymes have also been found in different species of the same genus [PMID 15949826]. Another bifunctional enzyme, i.e. (-)-secoisolariciresinol dehydrogenase (SDH) affords the formation of (-)-matairesinol [PMID 2037574] via the stable intermediate (-)-lactol [PMID 11278426]. The reaction mechanism was investigated in detail by means of the crystallized protein and it was shown that a catalytic triad with a strictly conserved tyrosine residue [PMID 15653677] was essential for catalytic activity [PMID 16493463].

Steps:
1. 2 coniferyl alcohol + hydrogen peroxide => 2 coniferyl alcohol radical + 2 H2O (EC 1.11.1.7; RXN-17352)
   no enzyme is linked to this step in the database
2. 4 coniferyl alcohol + dioxygen => 4 coniferyl alcohol radical + 2 H2O (EC 1.10.3.2; RXN-17351)
   no enzyme is linked to this step in the database
3. 2 coniferyl alcohol radical => (+)-pinoresinol (EC 1.10.3.-; RXN-8677)
   no enzyme is linked to this step in the database
   follows step 1
4. H+ + (+)-pinoresinol + NADPH => (+)-lariciresinol + NADP+ (EC 1.23.1.1; RXN-8678)
   enzyme: (+)-pinoresinol reductase, encoded by Pavir.3NG160100, Pavir.3NG269400, Pavir.3KG237500, Pavir.3KG237300
   enzyme: (-)-pinoresinol reductase, encoded by Pavir.3NG160000, Pavir.3KG266700
5. (+)-lariciresinol + NADPH + H+ => (-)-secoisolariciresinol + NADP+ (EC 1.23.1.2; RXN-8679)
   enzyme: (-)-lariciresinol reductase, encoded by Pavir.3NG160100, Pavir.3NG160000, Pavir.3NG269400, Pavir.3KG237500
6. (-)-secoisolariciresinol + NAD+ => H+ + (3R,4R)-3,4-bis(4-hydroxy-3-methoxybenzyl)tetrahydro-2-furanol + NADH (EC 1.1.1; RXN-8680)
   enzyme: (-)-secoisolariciresinol dehydrogenase, encoded by Pavir.2KG573600
7. (3R,4R)-3,4-bis(4-hydroxy-3-methoxybenzyl)tetrahydro-2-furanol + NAD+ => H+ + (-)-matairesinol + NADH (EC 1.1.1.-; RXN-8681)
   enzyme: (-)-lactol dehydrogenase, encoded by Pavir.2KG573600
8. 2 coniferyl alcohol radical => (-)-pinoresinol (RXN-17353)
   no enzyme is linked to this step in the database
   follows step 2, 1
9. (-)-pinoresinol + NADPH + H+ => (-)-lariciresinol + NADP+ (EC 1.23.1.3; RXN-8683)
   enzyme: (+)-pinoresinol reductase, encoded by Pavir.3NG160100, Pavir.3NG269400, Pavir.3KG237500, Pavir.3KG237300
   enzyme: (-)-pinoresinol reductase, encoded by Pavir.3NG160000, Pavir.3KG266700
10. (-)-lariciresinol + NADPH + H+ => (+)-secoisolariciresinol + NADP+ (EC 1.23.1.4; RXN-8684)
   enzyme: (-)-lariciresinol reductase, encoded by Pavir.3NG160100, Pavir.3NG160000, Pavir.3NG269400, Pavir.3KG237500

Genes (7): Pavir.3NG160100, Pavir.3NG160000, Pavir.3NG269400, Pavir.3KG237500, Pavir.3KG237300, Pavir.3KG266700, Pavir.2KG573600
